# KCTD19
Organism: Homo sapiens
Evidence: text mining, prediction, high-throughput screens or automatic expansion of pathway diagrams; not curated as such by hand
Identifier: Q17RG1
Protein name: BTB/POZ domain-containing protein KCTD19

Text-mined or predicted regulation:
- Transcription factors without a cited paper, each regulates transcription of KCTD19: CTCF, E2F1, EGR1, FOS, FOXA1, GATA3, SOX2, STAT1, TAL1, TFAP2C [PAZAR, DoRothEA confidence D]; SPI1 [ENCODE-proximal, PAZAR, DoRothEA confidence D]